urea degradation II

Organism: Manihot esculenta
Source: CassavaCyc table of unknown date (computationally predicted pathway/genome database)

Identifier: PWY-5704
Pathway class: Urea Degradation
Evidence in the reference record: computational

Summary (from the reference record of this pathway):
Many organisms possess enzymes for the transformation of urea into ammonia and CO2. and urea carboxylase, respectively. urease catalyzes the ATP independent cleavage of the amide bonds of urea, forming ammonia and CO2 in a single step. Ureases have been described in plants, fungi, and bacteria, and have been extensively characterized. This enzyme is nickel dependent, and a number of accessory proteins are necessary for formation of the active enzyme [PMID 12896998, 17205208]. The enzyme is particularly important for the human pathogen Helicobacter pylori, which uses ammonia production by urease for raising the pH in its microenvironment, as well as for controlling the pH homeostasis within the cell [PMID 17464061]. In that organism, urease accounts for 10–15% of the total protein content of the cell [PMID 9155571]. The other route of urea conversion, catalyzed by urea carboxylase, has been reported for yeast, algae [PMID 5679987, 4556303, 6753831] and some bacteria [PMID 15090492]. It is described in urea degradation I.

Steps:
1. 2 H+ + urea + H2O => 2 ammonium + CO2 (EC 3.5.1.5; UREASE-RXN)
   enzyme: urease, encoded by Manes.13G016500

Genes (1): Manes.13G016500
